AGORA2 Salmonella bongori N268 08: Cell wall biosynthesis
Organism: Salmonella bongori N268 08
33 reactions and 19 genes.

reaction | equation | compartment | EC | gene rule | PMID
G1PACT: glucosamine-1-phosphate N-acetyltransferase | Acetyl-CoA + D-Glucosamine 1-phosphate → N-Acetyl-D-glucosamine 1-phosphate + Coenzyme A + proton | cytosol | 2.3.1.157 | A464_RS18915 and A464_RS18915 | -
GLNSP1: glutamine synthetase (uaaAgld) | ATP + Ammonium + Undecaprenyl-diphospho-N-acetylmuramoyl-(N-acetylglucosamine)-L-alanyl-D-glutamyl-L-lysyl-D-alanyl-D-alanine → ADP + proton + hydrogenphosphate + Undecaprenyl-diphospho-N-acetylmuramoyl-(N-acetylglucosamine)-L-alanyl-D-glutaminyl-L-lysyl-D-alanyl-D-alanine | cytosol | 6.3.1.2 | A464_RS19580 | -
HDG3PACT: Hexadecanoyl(palmitoyl)-glycerol-3-phosphate O-acyltransferase | Glycerol 3-phosphate + fa6coa,Iso-C16:0 CoA Isohexadecanoyl-CoA ⇌ 1-hexadecanoyl-sn-glycerol 3-phosphate + Coenzyme A | cytosol | - | A464_RS20470 or (A464_RS15575 and A464_RS05540) | -
PGAMT: phosphoglucosamine mutase | D-Glucosamine 1-phosphate ⇌ D-Glucosamine 6-phosphate | cytosol | 5.4.2.10 | A464_RS16235 | -
SGAT: Stearoyl-glycerol-3-phosphate O-acyltransferase | Glycerol 3-phosphate + Stearoyl-CoA (n-C18:0CoA) → 1-octadecanoyl-sn-glycerol 3-phosphate + Coenzyme A | cytosol | - | A464_RS20470 or (A464_RS05540 and A464_RS15575) | -
TDG3PACT: Tetradecanoyl-CoA(myristoyl)-glycerol-3-phosphate O-acyltransferase | Glycerol 3-phosphate + Tetradecanoyl-CoA (n-C14:0CoA) ⇌ 1-tetradecanoyl-sn-glycerol 3-phosphate + Coenzyme A | cytosol | - | A464_RS20470 or (A464_RS05540 and A464_RS15575) | -
TDPAGTA: dTDP-4-amino-4,6-dideoxy-D-glucose transaminase | dTDP-4-dehydro-6-deoxy-alpha-D-glucose(2-) + L-glutamate → 2-Oxoglutarate + dTDP-4-amino-4,6-dideoxy-D-galactose | cytosol | 2.6.1.59 | A464_RS19210 | -
TDPADGAT: dTDP-4-amino-4,6-dideoxy-D-glucose acetyltransferase | Acetyl-CoA + dTDP-4-amino-4,6-dideoxy-D-galactose → Coenzyme A + dTDP-4-acetamido-4,6-dideoxy-D-galactose + proton | cytosol | 2.3.1.210 | A464_RS19205 | -
TDPDRE: DTDP-4-Dehydrorhamnose 3, 5-Epimerase | dTDP-4-dehydro-6-deoxy-alpha-D-glucose(2-) → dTDP-4-dehydro-6-deoxy-L-mannose(2-) | cytosol | 5.1.3.13 | - | -
TECA5S140: myristoyl-lipoteichoic acid synthesis (n=24), linked, N-acetylglucosamine substituted | Myristoyllipoteichoic acid (n=24), linked, unsubstituted + 24 UDP-N-acetyl-alpha-D-glucosamine(2-) ⇌ 24 proton + Myristoyllipoteichoic acid (n=24), linked, N-acetyl-D-glucosamine + 24 UDP | cytosol | 2.7.8.- | A464_RS19175 | -
TECA5S160: palmitoyl-lipoteichoic acid synthesis (n=24), linked, N-acetylglucosamine substituted | Palmitoyllipoteichoic acid (n=24), linked, unsubstituted + 24 UDP-N-acetyl-alpha-D-glucosamine(2-) ⇌ 24 proton + Palmitoyllipoteichoic acid (n=24), linked, N-acetyl-D-glucosamine + 24 UDP | cytosol | 2.7.8.- | A464_RS19175 | -
TECA5S180: stearoyl-lipoteichoic acid synthesis (n=24), linked, N-acetylglucosamine substituted | Stearoyllipoteichoic acid (n=24), linked, unsubstituted + 24 UDP-N-acetyl-alpha-D-glucosamine(2-) ⇌ 24 proton + Stearoyllipoteichoic acid (n=24), linked, N-acetyl-D-glucosamine + 24 UDP | cytosol | 2.7.8.- | A464_RS19175 | -
TECA5SAI15: anteisopentadecanoyl-lipoteichoic acid synthesis (n=24), linked, N-acetylglucosamine substituted | Anteisopentadecanoyllipoteichoic acid (n=24), linked, unsubstituted + 24 UDP-N-acetyl-alpha-D-glucosamine(2-) ⇌ Anteisopentadecanoyllipoteichoic acid (n=24), linked, N-acetyl-D-glucosamine + 24 proton + 24 UDP | cytosol | 2.7.8.- | A464_RS19175 | -
TECA5SAI17: anteisoheptadecanoyl-lipoteichoic acid synthesis (n=24), linked, N-acetylglucosamine substituted | Anteisoheptadecanoyllipoteichoic acid (n=24), linked, unsubstituted + 24 UDP-N-acetyl-alpha-D-glucosamine(2-) ⇌ Anteisoheptadecanoyllipoteichoic acid (n=24), linked, N-acetyl-D-glucosamine + 24 proton + 24 UDP | cytosol | 2.7.8.- | A464_RS19175 | -
TECA5SI14: isotetradecanoyl-lipoteichoic acid synthesis (n=24), linked, N-acetylglucosamine substituted | Isotetradecanoyllipoteichoic acid (n=24), linked, unsubstituted + 24 UDP-N-acetyl-alpha-D-glucosamine(2-) ⇌ 24 proton + Isotetradecanoyllipoteichoic acid (n=24), linked, N-acetyl-D-glucosamine + 24 UDP | cytosol | 2.7.8.- | A464_RS19175 | -
TECA5SI15: isopentadecanoyl-lipoteichoic acid synthesis (n=24), linked, N-acetylglucosamine substituted | Isopentadecanoyllipoteichoic acid (n=24), linked, unsubstituted + 24 UDP-N-acetyl-alpha-D-glucosamine(2-) ⇌ 24 proton + Isopentadecanoyllipoteichoic acid (n=24), linked, N-acetyl-D-glucosamine + 24 UDP | cytosol | 2.7.8.- | A464_RS19175 | -
TECA5SI16: isohexadecanoyl-lipoteichoic acid synthesis (n=24), linked, N-acetylglucosamine substituted | Isohexadecanoyllipoteichoic acid (n=24), linked, unsubstituted + 24 UDP-N-acetyl-alpha-D-glucosamine(2-) ⇌ 24 proton + Isohexadecanoyllipoteichoic acid (n=24), linked, N-acetyl-D-glucosamine + 24 UDP | cytosol | 2.7.8.- | A464_RS19175 | -
TECA5SI17: isoheptadecanoyl-lipoteichoic acid synthesis (n=24), linked, N-acetylglucosamine substituted | Isoheptadecanoyllipoteichoic acid (n=24), linked, unsubstituted + 24 UDP-N-acetyl-alpha-D-glucosamine(2-) ⇌ 24 proton + Isoheptadecanoyllipoteichoic acid (n=24), linked, N-acetyl-D-glucosamine + 24 UDP | cytosol | 2.7.8.- | A464_RS19175 | -
UAPGR: UDP-N-acetylenolpyruvoylglucosamine reductase | proton + Nicotinamide adenine dinucleotide phosphate - reduced + UDP-N-acetyl-3-O-(1-carboxyvinyl)-D-glucosamine → Nicotinamide adenine dinucleotide phosphate + UDP-N-acetylmuramate | cytosol | 1.1.1.158 | A464_RS20120 | -
UAMAS: UDP-N-acetylmuramoyl-L-alanine synthetase | L-alanine + ATP + UDP-N-acetylmuramate → ADP + proton + hydrogenphosphate + UDP-N-acetylmuramoyl-L-alanine | cytosol | 6.3.2.8 | A464_RS00585 | -
UAMAGS: UDP-N-acetylmuramoyl-L-alanyl-D-glutamate synthetase | ATP + D-Glutamate + UDP-N-acetylmuramoyl-L-alanine → ADP + proton + hydrogenphosphate + UDP-N-acetylmuramoyl-L-alanyl-D-glutamate | cytosol | 6.3.2.9 | A464_RS00570 | -
UAAGDS: UDP-N-acetylmuramoyl-L-alanyl-D-glutamyl-meso-2,6-diaminopimelate synthetase | meso-2,6-Diaminoheptanedioate + ATP + UDP-N-acetylmuramoyl-L-alanyl-D-glutamate → ADP + proton + hydrogenphosphate + UDP-N-acetylmuramoyl-L-alanyl-D-gamma-glutamyl-meso-2,6-diaminopimelate | cytosol | 6.3.2.13 | A464_RS00555 | -
UGMDDS: UDP-N-acetylmuramoyl-L-alanyl-D-glutamyl-meso-2,6-diaminopimeloyl-D-alanyl-D-alanine synthetase | D-Alanyl-D-alanine + ATP + UDP-N-acetylmuramoyl-L-alanyl-D-gamma-glutamyl-meso-2,6-diaminopimelate → ADP + proton + hydrogenphosphate + UDP-N-acetylmuramoyl-L-alanyl-D-glutamyl-meso-2,6-diaminopimeloyl-D-alanyl-D-alanine | cytosol | 6.3.2.15 | - | -
PAPPT3: phospho-N-acetylmuramoyl-pentapeptide-transferase (meso-2,6-diaminopimelate) | Undecaprenyl phosphate + UDP-N-acetylmuramoyl-L-alanyl-D-glutamyl-meso-2,6-diaminopimeloyl-D-alanyl-D-alanine → Undecaprenyl-diphospho-N-acetylmuramoyl-L-alanyl-D-glutamyl-meso-2,6-diaminopimeloyl-D-alanyl-D-alanine + UMP | cytosol | 2.7.8.13 | A464_RS00565 | -
UAGPT3: UDP-N-acetylglucosamine-N-acetylmuramyl-(pentapeptide)pyrophosphoryl-undecaprenol N-acetylglucosamine transferase | UDP-N-acetyl-alpha-D-glucosamine(2-) + Undecaprenyl-diphospho-N-acetylmuramoyl-L-alanyl-D-glutamyl-meso-2,6-diaminopimeloyl-D-alanyl-D-alanine → proton + Undecaprenyl-diphospho-N-acetylmuramoyl-(N-acetylglucosamine)-L-ala-D-glu-meso-2,6-diaminopimeloyl-D-ala-D-ala + UDP | cytosol | 2.4.1.227 | A464_RS00580 | -
GLNSP3: glutamine synthetase (uaagmda) | ATP + Ammonium + Undecaprenyl-diphospho-N-acetylmuramoyl-(N-acetylglucosamine)-L-ala-D-glu-meso-2,6-diaminopimeloyl-D-ala-D-ala → ADP + proton + hydrogenphosphate + Undecaprenyl-diphospho-N-acetylmuramoyl-(N-acetylglucosamine)-L-alanyl-D-glutaminyl-meso-2,6-diaminopimeloyl-D-alanyl-D-alanine | cytosol | 6.3.1.2 | A464_RS19580 | -
PEPGLY: Peptidoglycan subunit synthesis | Peptidoglycan polymer (n-1 subunits) + proton + Undecaprenyl-diphospho-N-acetylmuramoyl-(N-acetylglucosamine)-L-ala-D-glu-meso-2,6-diaminopimeloyl-D-ala-D-ala → Peptidoglycan polymer (n subunits) + Carbon dioxide + Undecaprenyl diphosphate | cytosol | - | A464_RS17220 or A464_RS00935 | -
UDCPDP: undecaprenyl-diphosphatase | Water + Undecaprenyl diphosphate → proton + hydrogenphosphate + Undecaprenyl phosphate | cytosol | 3.6.1.27 | A464_RS15565 | -
ACGAMT: UDP-N-acetylglucosamine:undecaprenylphosphate N-acetylglucosamine -1-phosphate transferase | UDP-N-acetyl-alpha-D-glucosamine(2-) + Undecaprenyl phosphate → UMP + Undecaprenyl diphospho N-acetyl-glucosamine | cytosol | 2.7.8.33 | A464_RS19175 | -
PAPPT2: phospho-N-acetylmuramoyl-pentapeptide-transferase (gamma-glutamate) | UDP-N-acetylmuramoyl-L-alanyl-gamma-D-glutamyl-L-lysyl-D-alanyl-D-alanine + Undecaprenyl phosphate → Undecaprenyl-diphospho-N-acetylmuramoyl-L-alanyl-gamma-D-glutamyl-L-lysyl-D-alanyl-D-alanine + UMP | cytosol | 2.7.8.13 | A464_RS00565 | -
UAGPT2: UDP-N-acetylglucosamine-N-acetylmuramyl-(pentapeptide)pyrophosphoryl-undecaprenol N-acetylglucosamine transferase | Undecaprenyl-diphospho-N-acetylmuramoyl-L-alanyl-gamma-D-glutamyl-L-lysyl-D-alanyl-D-alanine + UDP-N-acetyl-alpha-D-glucosamine(2-) → proton + Undecaprenyl-diphospho-N-acetylmuramoyl-(N-acetylglucosamine)-L-alanyl-gamma-D-glutamyl-L-lysyl-D-alanyl-D-alanine + UDP | cytosol | 2.4.1.227 | A464_RS00580 | -
GLNSP2: glutamine synthetase (uaaGgla) | ATP + Ammonium + Undecaprenyl-diphospho-N-acetylmuramoyl-(N-acetylglucosamine)-L-alanyl-gamma-D-glutamyl-L-lysyl-D-alanyl-D-alanine → ADP + proton + hydrogenphosphate + Undecaprenyl-diphospho-N-acetylmuramoyl-(N-acetylglucosamine)-L-alanyl-D-isoglutaminyl-L-lysyl-D-alanyl-D-alanine | cytosol | 6.3.1.2 | A464_RS19580 | -
UDCPDPS: Undecaprenyl diphosphate synthase | Farnesyl diphosphate + 8 Isopentenyl diphosphate → 8 Diphosphate + Undecaprenyl diphosphate | cytosol | 2.5.1.31 | A464_RS01065 | -

Genes: A464_RS19175, A464_RS18915, A464_RS19580, A464_RS20470, A464_RS15575, A464_RS05540, A464_RS00565, A464_RS17220, A464_RS00935, A464_RS16235, A464_RS19205, A464_RS19210, A464_RS00555, A464_RS00580, A464_RS00570, A464_RS00585, A464_RS20120, A464_RS15565, A464_RS01065